Organism: Mesorhizobium prunaredense. Proteins placed by automatic annotation (unreviewed entries).

Sub-pathway: glycine from L-serine
Step 1 of 1: glycine hydroxymethyltransferase (EC 2.1.2.1). Genes: glyA (BQ8794_10255, A0A1R3UZ17), glyA (BQ8794_180076, A0A1R3V494)
  (6R)-5,10-methylene-5,6,7,8-tetrahydrofolate + glycine + H2O = (6S)-5,6,7,8-tetrahydrofolate + L-serine [RHEA:15481]

Pathway: glycine biosynthesis (amino-acid biosynthesis) in Mesorhizobium prunaredense.
